One subsystem of EMBL GEMs Bacillus eiseniae FJAT 2352, a genome-scale metabolic model of Bacillus eiseniae FJAT 2352: 101 reactions and 143 genes.
The model file names no subsystems; reactions are grouped by the subsystem or pathway that their identifiers have in BiGG, VMH, KEGG or MetaCyc, so a group may be only a fragment of its pathway.

1. 3  AMP transport inout via proton symport
   3'-AMP [extracellular space] + H+ [extracellular space] ⇌ H+ [cytosol] + 3'-AMP [cytosol]

2. 3  CMP transport in via proton symport
   3'-cmp [extracellular space] + H+ [extracellular space] ⇌ H+ [cytosol] + 3'-cmp [cytosol]

3. Guanosine 3  phsophate transport inout via proton symport
   3'-GMP [extracellular space] + H+ [extracellular space] ⇌ H+ [cytosol] + 3'-GMP [cytosol]

4. 3  UMP transport in via proton symport
   3'-UMP [extracellular space] + H+ [extracellular space] ⇌ H+ [cytosol] + 3'-UMP [cytosol]

5. 4-hydroxy-L-threonine transport
   4-Hydroxy-L-threonine [extracellular space] ⇌ 4-Hydroxy-L-threonine [periplasm]

6. L arabinitol transport via passive diffusion
   L Arabinitol [extracellular space] ⇌ L Arabinitol [cytosol]

7. Adenosine transport in via proton symport
   Adenosine [extracellular space] + H+ [extracellular space] → Adenosine [cytosol] + H+ [cytosol]
   Genes: WP_066199941.1

8. Agmatine/putrescine antiporter (periplasm)
   Putrescine [cytosol] + Agmatine [periplasm] ⇌ Agmatine [cytosol] + Putrescine [periplasm]
   Genes: WP_066198358.1

9. L-alanine transport via ABC system
   ATP [cytosol] + H2O [cytosol] + L-Alanine [extracellular space] → ADP [cytosol] + L-Alanine [cytosol] + H+ [cytosol] + Phosphate [cytosol]
   Genes: WP_066190479.1 and WP_066190482.1 and WP_066190487.1 and WP_066192033.1 and WP_066195503.1

10. L-arabinose transport via proton symport
   L-Arabinose [extracellular space] + H+ [extracellular space] ⇌ L-Arabinose [cytosol] + H+ [cytosol]
   Genes: WP_066193651.1

11. Beta Alanine transport in via proton symport
   Beta-Alanine [extracellular space] + H+ [extracellular space] → Beta-Alanine [cytosol] + H+ [cytosol]
   Genes: WP_066198358.1

12. R R  butanediol transport
   R R 2 3 Butanediol [cytosol] ⇌ R R 2 3 Butanediol [extracellular space]

13. Butanesulfonate transport via ABC system
   ATP [cytosol] + H2O [cytosol] + Butanesulfonate [extracellular space] → ADP [cytosol] + H+ [cytosol] + Phosphate [cytosol] + Butanesulfonate [cytosol]
   Genes: WP_066193505.1 and WP_066195652.1 and WP_066195656.1

14. Calcium efflux  via ABC system, EC 3.6.3, 3.6.3.8
   ATP [cytosol] + Calcium [cytosol] + H2O [cytosol] → ADP [cytosol] + H+ [cytosol] + Phosphate [cytosol] + Calcium [extracellular space]
   Genes: WP_066197012.1

15. Calcium transport inout via proton antiporter
   Calcium [cytosol] + H+ [extracellular space] ⇌ H+ [cytosol] + Calcium [extracellular space]
   Genes: WP_066195279.1

16. Cadmium transport out via ABC system, EC 3.6.3.46
   ATP [cytosol] + Cadmium [cytosol] + H2O [cytosol] → ADP [cytosol] + H+ [cytosol] + Phosphate [cytosol] + Cadmium [extracellular space]
   Genes: WP_066195276.1

17. Cadminum transport out via antiport
   Cadmium [cytosol] + H+ [extracellular space] + Potassium [extracellular space] → H+ [cytosol] + Potassium [cytosol] + Cadmium [extracellular space]
   Genes: WP_066194425.1

18. Choline transport via ABC system
   ATP [cytosol] + H2O [cytosol] + Choline [extracellular space] → ADP [cytosol] + Choline [cytosol] + H+ [cytosol] + Phosphate [cytosol]
   Genes: (WP_066191057.1 and WP_066191058.1) or (WP_066198909.1 and WP_066198917.1 and WP_066198921.1 and WP_066198924.1)

19. Choline sulfate transport in via ABC system
   ATP [cytosol] + H2O [cytosol] + Choline sulfate [extracellular space] → ADP [cytosol] + H+ [cytosol] + Phosphate [cytosol] + Choline sulfate [cytosol]
   Genes: WP_066198909.1 and WP_066198917.1 and WP_066198921.1 and WP_066198924.1

20. Cobalt transport via ABC system
   ATP [cytosol] + H2O [cytosol] + Co2+ [extracellular space] → ADP [cytosol] + Co2+ [cytosol] + H+ [cytosol] + Phosphate [cytosol]
   Genes: WP_066192235.1 and WP_066192236.1 and WP_066192238.1

21. L-carnitine transport via ABC system
   ATP [cytosol] + H2O [cytosol] + L-Carnitine [extracellular space] → ADP [cytosol] + L-Carnitine [cytosol] + H+ [cytosol] + Phosphate [cytosol]
   Genes: (WP_066191057.1 and WP_066191058.1) or (WP_066198909.1 and WP_066198917.1 and WP_066198921.1 and WP_066198924.1)

22. Chromate transport out via proton antiport
   H+ [extracellular space] + Chromate [cytosol] → H+ [cytosol] + Chromate [extracellular space]
   Genes: WP_066189001.1 or WP_066191956.1

23. Cytosine transport in via proton symport
   Cytosine [extracellular space] + H+ [extracellular space] → Cytosine [cytosol] + H+ [cytosol]
   Genes: WP_066193394.1 or WP_066194859.1

24. Copper export via ATPase, EC 3.6.3.4
   ATP [cytosol] + Cu2+ [cytosol] + H2O [cytosol] → ADP [cytosol] + H+ [cytosol] + Phosphate [cytosol] + Cu2+ [extracellular space]
   Genes: WP_066199598.1 or WP_083957286.1

25. Cytidine transport in via proton symport
   Cytidine [extracellular space] + H+ [extracellular space] → Cytidine [cytosol] + H+ [cytosol]
   Genes: WP_066199941.1

26. D-alanine transport via proton symport
   D-Alanine [extracellular space] + H+ [extracellular space] ⇌ D-Alanine [cytosol] + H+ [cytosol]
   Genes: WP_066188763.1 or WP_066195163.1 or WP_066195642.1

27. Dipeptide transport via ABC system  cgly
   ATP [cytosol] + H2O [cytosol] + Cys-Gly [extracellular space] → ADP [cytosol] + Cys-Gly [cytosol] + H+ [cytosol] + Phosphate [cytosol]
   Genes: WP_066192837.1 and WP_066192839.1 and WP_066192841.1 and WP_066192843.1

28. D-serine transport via proton symport
   H+ [extracellular space] + D-Serine [extracellular space] ⇌ H+ [cytosol] + D-Serine [cytosol]
   Genes: WP_066188763.1

29. Ethanolamine transport inout via proton symport
   Ethanolamine [extracellular space] + H+ [extracellular space] → Ethanolamine [cytosol] + H+ [cytosol]
   Genes: WP_066191218.1

30. Ethanesulfonate transport via ABC system
   ATP [cytosol] + H2O [cytosol] + Ethanesulfonate [extracellular space] → ADP [cytosol] + H+ [cytosol] + Phosphate [cytosol] + Ethanesulfonate [cytosol]
   Genes: WP_066193505.1 and WP_066195652.1 and WP_066195656.1

31. Iron (II) transport via ABC system
   ATP [cytosol] + H2O [cytosol] + Fe2+ [extracellular space] → ADP [cytosol] + Fe2+ [cytosol] + H+ [cytosol] + Phosphate [cytosol]
   Genes: WP_066191706.1 or (WP_066194934.1 and WP_066194937.1 and WP_066194940.1)

32. Iron (III) transport via ABC system, EC 3.6.3.30
   ATP [cytosol] + H2O [cytosol] + Fe3+ [extracellular space] → ADP [cytosol] + Fe3+ [cytosol] + H+ [cytosol] + Phosphate [cytosol]
   Genes: (WP_066188786.1 and WP_066188789.1 and WP_066188791.1) or (WP_066188786.1 and WP_066188791.1 and WP_066198178.1) or (WP_066188789.1 and WP_066188791.1 and WP_066201637.1) or (WP_066188791.1 and WP_066198178.1 and WP_066201637.1)

33. Iron  III  dicitrate transport via ABC system
   ATP [cytosol] + H2O [cytosol] + 2 Citrate [extracellular space] + Fe3+ [extracellular space] → ADP [cytosol] + 2 Citrate [cytosol] + Fe3+ [cytosol] + H+ [cytosol] + Phosphate [cytosol]
   Genes: WP_066192690.1 and WP_066192692.1 and WP_066192693.1

34. Formate transport in via proton symport
   Formate [extracellular space] + H+ [extracellular space] → Formate [cytosol] + H+ [cytosol]
   Genes: WP_066200420.1

35. D-fructose transport via PEP:Pyr PTS
   Phosphoenolpyruvate [cytosol] + D-Fructose [extracellular space] → D-Fructose 1-phosphate [cytosol] + Pyruvate [cytosol]
   Genes: WP_066199448.1 or (WP_066196739.1 and WP_066196740.1 and WP_066199448.1)

36. Fumarate reversible transport via symport
   Fumarate [extracellular space] + H+ [extracellular space] ⇌ Fumarate [cytosol] + H+ [cytosol]
   Genes: WP_066195051.1

37. Galactitol transport via PEP:Pyr PTS
   Phosphoenolpyruvate [cytosol] + Galactitol [extracellular space] → Galactitol 1-phosphate [cytosol] + Pyruvate [cytosol]

38. D-galacturonate transport via proton symport, reversible
   D-Galacturonate [extracellular space] + H+ [extracellular space] ⇌ D-Galacturonate [cytosol] + H+ [cytosol]
   Genes: WP_066199494.1

39. Gamma butyrobetaine transport in via ABC system
   ATP [cytosol] + H2O [cytosol] + Gamma-butyrobetaine [extracellular space] → ADP [cytosol] + Gamma-butyrobetaine [cytosol] + H+ [cytosol] + Phosphate [cytosol]
   Genes: WP_066198909.1 and WP_066198917.1 and WP_066198921.1 and WP_066198924.1

40. D gluconate transport via proton symport
   H+ [extracellular space] + D Gluconate [extracellular space] → H+ [cytosol] + D Gluconate [cytosol]
   Genes: WP_066193494.1

41. D-gluconate transport via proton symport, reversible
   D-Gluconate [extracellular space] + H+ [extracellular space] ⇌ D-Gluconate [cytosol] + H+ [cytosol]
   Genes: WP_066188775.1

42. D-glucuronate transport via proton symport, reversible
   D-Glucuronate [extracellular space] + H+ [extracellular space] ⇌ D-Glucuronate [cytosol] + H+ [cytosol]
   Genes: WP_066199494.1

43. L-glutamine transport via ABC system, EC 3.6.3.21
   ATP [cytosol] + H2O [cytosol] + L-Glutamine [extracellular space] → ADP [cytosol] + L-Glutamine [cytosol] + H+ [cytosol] + Phosphate [cytosol]
   Genes: (WP_066193467.1 and WP_066193469.1 and WP_066200061.1) or (WP_066193884.1 and WP_066193885.1 and WP_066193888.1 and WP_066193890.1)

44. L-glutamate transport via ABC system, EC 3.6.3.21
   ATP [cytosol] + H2O [cytosol] + L-Glutamate [extracellular space] → ADP [cytosol] + L-Glutamate [cytosol] + H+ [cytosol] + Phosphate [cytosol]
   Genes: WP_066188819.1 and WP_066193470.1

45. L glutamate transport via proton symport  reversible
   L-Glutamate [extracellular space] + H+ [extracellular space] ⇌ L-Glutamate [cytosol] + H+ [cytosol]
   Genes: WP_066193520.1 or WP_066194954.1 or WP_066195762.1 or WP_066200373.1

46. Na+/glutamate symport
   L-Glutamate [extracellular space] + Sodium [extracellular space] → L-Glutamate [cytosol] + Sodium [cytosol]
   Genes: WP_066195682.1 or WP_066200373.1

47. Glycine betaine transport via ABC system
   ATP [cytosol] + H2O [cytosol] + Glycine betaine [extracellular space] → ADP [cytosol] + Glycine betaine [cytosol] + H+ [cytosol] + Phosphate [cytosol]
   Genes: (WP_066191057.1 and WP_066191058.1) or (WP_066196612.1 and WP_066196615.1 and WP_066196617.1) or (WP_066198909.1 and WP_066198917.1 and WP_066198921.1 and WP_066198924.1)

48. Glycine betaine transport via proton symport, reversible
   Glycine betaine [extracellular space] + H+ [extracellular space] ⇌ Glycine betaine [cytosol] + H+ [cytosol]
   Genes: WP_066190285.1

49. Sn-Glycerol 3-phosphate transport via ABC system, EC 3.6.3.20
   ATP [cytosol] + H2O [cytosol] + Glycerol 3-phosphate [extracellular space] → ADP [cytosol] + Glycerol 3-phosphate [cytosol] + H+ [cytosol] + Phosphate [cytosol]
   Genes: WP_066193509.1 and WP_066193511.1 and WP_083957262.1

50. Hexadecanoate transport via proton symport
   H+ [periplasm] + Hexadecanoate (n-C16:0) [periplasm] → H+ [cytosol] + Hexadecanoate (n-C16:0) [cytosol]
   Genes: WP_066189663.1

51. Hexanesulfonate transport via ABC system
   ATP [cytosol] + H2O [cytosol] + Hexanesulfonate [extracellular space] → ADP [cytosol] + H+ [cytosol] + Phosphate [cytosol] + Hexanesulfonate [cytosol]
   Genes: WP_066193505.1 and WP_066195652.1 and WP_066195656.1

52. Mercury transport
   Hg2+ [extracellular space] ⇌ Hg2+ [cytosol]
   Genes: WP_066199601.1

53. L histidine reversible transport via proton symport
   H+ [extracellular space] + L-Histidine [extracellular space] ⇌ H+ [cytosol] + L-Histidine [cytosol]
   Genes: WP_066198358.1

54. L-isoleucine transport via ABC system
   ATP [cytosol] + H2O [cytosol] + L-Isoleucine [extracellular space] → ADP [cytosol] + H+ [cytosol] + L-Isoleucine [cytosol] + Phosphate [cytosol]
   Genes: WP_066190479.1 and WP_066190482.1 and WP_066190487.1 and WP_066192033.1 and WP_066195503.1

55. L isoleucine reversible transport via proton symport
   H+ [extracellular space] + L-Isoleucine [extracellular space] ⇌ H+ [cytosol] + L-Isoleucine [cytosol]
   Genes: WP_066191268.1 or WP_083957386.1

56. Isethionate transport via ABC system
   ATP [cytosol] + H2O [cytosol] + Isethionate [extracellular space] → ADP [cytosol] + H+ [cytosol] + Phosphate [cytosol] + Isethionate [cytosol]
   Genes: WP_066193505.1 and WP_066195652.1 and WP_066195656.1

57. Potassium ABC transporter, EC 3.6.3.12
   ATP [cytosol] + H2O [cytosol] + Potassium [extracellular space] → ADP [cytosol] + H+ [cytosol] + Potassium [cytosol] + Phosphate [cytosol]
   Genes: WP_066197460.1 and WP_066201572.1 and WP_083957370.1

58. Potassium transport via uniport (facilitated diffusion)
   Potassium [extracellular space] → Potassium [cytosol]
   Genes: WP_066190745.1

59. L-leucine transport via ABC system
   ATP [cytosol] + H2O [cytosol] + L-Leucine [extracellular space] → ADP [cytosol] + H+ [cytosol] + L-Leucine [cytosol] + Phosphate [cytosol]
   Genes: (WP_066189392.1 and WP_066190487.1 and WP_066195496.1 and WP_066195498.1 and WP_083957118.1) or (WP_066190479.1 and WP_066190482.1 and WP_066190487.1 and WP_066192033.1 and WP_066195503.1)

60. L leucine reversible transport via proton symport
   H+ [extracellular space] + L-Leucine [extracellular space] ⇌ H+ [cytosol] + L-Leucine [cytosol]
   Genes: WP_066191268.1 or WP_083957386.1

61. L lysine transport out via proton antiport reversible
   L-Lysine [cytosol] + H+ [extracellular space] → H+ [cytosol] + L-Lysine [extracellular space]
   Genes: WP_066192752.1 or WP_066194001.1

62. D malate transport in via proton symport
   H+ [extracellular space] + D-Malate [extracellular space] → H+ [cytosol] + D-Malate [cytosol]

63. Malate HNa lactate antiporter
   L-Lactate [cytosol] + Sodium [cytosol] + 2 H+ [extracellular space] + L-Malate [extracellular space] → 2 H+ [cytosol] + L-Malate [cytosol] + L-Lactate [extracellular space] + Sodium [extracellular space]
   Genes: WP_066190476.1

64. L malate reversible transport via proton symport
   H+ [extracellular space] + L-Malate [extracellular space] ⇌ H+ [cytosol] + L-Malate [cytosol]
   Genes: WP_066195051.1

65. L-methionine transport via ABC system
   ATP [cytosol] + H2O [cytosol] + L-Methionine [extracellular space] → ADP [cytosol] + H+ [cytosol] + L-Methionine [cytosol] + Phosphate [cytosol]
   Genes: (WP_066190419.1 and WP_066190422.1 and WP_066190430.1) or (WP_066195014.1 and WP_066195017.1 and WP_066195940.1)

66. L methionine S oxide transport via ABC system
   ATP [cytosol] + H2O [cytosol] + L Methionine S oxide [extracellular space] → ADP [cytosol] + H+ [cytosol] + Phosphate [cytosol] + L Methionine S oxide [cytosol]
   Genes: WP_066190419.1 and WP_066190422.1 and WP_066190430.1

67. L methionine R oxide transport via ABC system
   ATP [cytosol] + H2O [cytosol] + L methionine R oxide [extracellular space] → ADP [cytosol] + H+ [cytosol] + Phosphate [cytosol] + L methionine R oxide [cytosol]
   Genes: WP_066190419.1 and WP_066190422.1 and WP_066190430.1

68. Magnesium transport in/out via permease (no H+)
   Magnesium [extracellular space] → Magnesium [cytosol]
   Genes: WP_066194843.1 or WP_066195195.1

69. Manganese transport via ABC system, EC 3.6.3.35
   ATP [cytosol] + H2O [cytosol] + Mn2+ [extracellular space] → ADP [cytosol] + H+ [cytosol] + Mn2+ [cytosol] + Phosphate [cytosol]
   Genes: WP_066190950.1 or (WP_066201259.1 and WP_066201263.1) or (WP_066200317.1 and WP_066200321.1 and WP_066200324.1 and WP_066201833.1)

70. Molybdate transport via ABC system, EC 3.6.3.29
   ATP [cytosol] + H2O [cytosol] + Molybdate [extracellular space] → ADP [cytosol] + H+ [cytosol] + Molybdate [cytosol] + Phosphate [cytosol]
   Genes: WP_066190220.1 and WP_066190223.1 and WP_066190226.1

71. Methanesulfonate transport via ABC system
   ATP [cytosol] + H2O [cytosol] + Methanesulfonate [extracellular space] → ADP [cytosol] + H+ [cytosol] + Methanesulfonate [cytosol] + Phosphate [cytosol]
   Genes: WP_066193505.1 and WP_066195652.1 and WP_066195656.1

72. Sodium proton antiporter (H:NA is 2)
   Sodium [cytosol] + 2 H+ [extracellular space] → 2 H+ [cytosol] + Sodium [extracellular space]
   Genes: WP_066190639.1

73. Ammonia ireversible transport (periplasm)
   H+ [periplasm] + Ammonium [periplasm] → H+ [cytosol] + Ammonium [cytosol]
   Genes: WP_066196570.1

74. Nickel transport via ABC system, EC 3.6.3.24
   ATP [cytosol] + H2O [cytosol] + Nickel [extracellular space] → ADP [cytosol] + H+ [cytosol] + Nickel [cytosol] + Phosphate [cytosol]

75. Octadecanoate transport via proton symport
   H+ [periplasm] + Octadecanoate (n-C18:0) [periplasm] → H+ [cytosol] + Octadecanoate (n-C18:0) [cytosol]

76. Octadecenoate transport via proton symport
   H+ [periplasm] + Octadecenoate (n-C18:1) [periplasm] → H+ [cytosol] + Octadecenoate (n-C18:1) [cytosol]

77. PACt2r
   H+ [extracellular space] + Phenylacetic acid [extracellular space] ⇌ H+ [cytosol] + Phenylacetic acid [cytosol]

78. L phenylalanine reversible transport via proton symport
   H+ [extracellular space] + L-Phenylalanine [extracellular space] ⇌ H+ [cytosol] + L-Phenylalanine [cytosol]
   Genes: WP_066198358.1

79. Phosphate transport via ABC system, EC 3.6.3.27
   ATP [cytosol] + H2O [cytosol] + Phosphate [extracellular space] → ADP [cytosol] + H+ [cytosol] + 2 Phosphate [cytosol]
   Genes: WP_083957423.1 or (WP_066199227.1 and WP_066199229.1 and WP_066199232.1 and WP_083957423.1) or (WP_066201220.1 and WP_066201223.1 and WP_066201226.1 and WP_083957481.1)

80. Phosphate transport in/out via three Na+ symporter
   3 Sodium [extracellular space] + Phosphate [extracellular space] → 3 Sodium [cytosol] + Phosphate [cytosol]
   Genes: WP_066201237.1 or WP_066201344.1

81. L-proline transport via ABC system
   ATP [cytosol] + H2O [cytosol] + L-Proline [extracellular space] → ADP [cytosol] + H+ [cytosol] + Phosphate [cytosol] + L-Proline [cytosol]
   Genes: WP_066191057.1 and WP_066191058.1

82. Riboflavin transport in via proton symport
   H+ [extracellular space] + Riboflavin [extracellular space] → H+ [cytosol] + Riboflavin [cytosol]
   Genes: WP_066200701.1

83. Spermidine transport via ABC system, EC 3.6.3.31
   ATP [cytosol] + H2O [cytosol] + Spermidine [extracellular space] → ADP [cytosol] + H+ [cytosol] + Phosphate [cytosol] + Spermidine [cytosol]
   Genes: WP_066198736.1 and WP_066198739.1 and WP_066198742.1 and WP_066198747.1

84. Sulfur diffusion
   Sulfur [extracellular space] ⇌ Sulfur [cytosol]
   Genes: none (spontaneous)

85. Sulfoacetate transport via ABC system
   ATP [cytosol] + H2O [cytosol] + Sulfoacetate [extracellular space] → ADP [cytosol] + H+ [cytosol] + Phosphate [cytosol] + Sulfoacetate [cytosol]
   Genes: WP_066193505.1 and WP_066195652.1 and WP_066195656.1

86. Tartrate/succinate antiporter
   Succinate [cytosol] + L-tartrate [extracellular space] ⇌ L-tartrate [cytosol] + Succinate [extracellular space]

87. Taurine transport via ABC system, EC 3.6.3.36
   ATP [cytosol] + H2O [cytosol] + Taurine [extracellular space] → ADP [cytosol] + H+ [cytosol] + Phosphate [cytosol] + Taurine [cytosol]
   Genes: (WP_066193502.1 and WP_066193504.1 and WP_066193505.1) or (WP_066193505.1 and WP_066195652.1 and WP_066195656.1)

88. Thymidine transport in via proton symport
   H+ [extracellular space] + Thymidine [extracellular space] → H+ [cytosol] + Thymidine [cytosol]
   Genes: WP_066199941.1

89. L tryptophan reversible transport via proton symport
   H+ [extracellular space] + L-Tryptophan [extracellular space] ⇌ H+ [cytosol] + L-Tryptophan [cytosol]
   Genes: WP_066195869.1 or WP_066198358.1

90. L tyrosine reversible transport via proton symport
   H+ [extracellular space] + L-Tyrosine [extracellular space] ⇌ H+ [cytosol] + L-Tyrosine [cytosol]
   Genes: WP_066198358.1

91. Uracil transport in via proton symport
   H+ [extracellular space] + Uracil [extracellular space] → H+ [cytosol] + Uracil [cytosol]
   Genes: WP_066196995.1 or WP_066198982.1

92. Urate permease
   H+ [extracellular space] + Urate [extracellular space] ⇌ H+ [cytosol] + Urate [cytosol]
   Genes: WP_066193972.1 or WP_066200437.1

93. L-valine transport via ABC system
   ATP [cytosol] + H2O [cytosol] + L-Valine [extracellular space] → ADP [cytosol] + H+ [cytosol] + Phosphate [cytosol] + L-Valine [cytosol]
   Genes: WP_066190479.1 and WP_066190482.1 and WP_066190487.1 and WP_066192033.1 and WP_066195503.1

94. L valine reversible transport via proton symport
   H+ [extracellular space] + L-Valine [extracellular space] ⇌ H+ [cytosol] + L-Valine [cytosol]
   Genes: WP_066191268.1 or WP_083957386.1

95. Xanthine transport in via proton symport
   H+ [extracellular space] + Xanthine [extracellular space] → H+ [cytosol] + Xanthine [cytosol]
   Genes: WP_066193972.1 or WP_066195029.1 or WP_066200437.1

96. Nitrite transport in via proton symport, reversible
   H+ [extracellular space] + Nitrite [extracellular space] ⇌ H+ [cytosol] + Nitrite [cytosol]
   Genes: WP_066192810.1

97. Nitrite transport out via proton antiport
   Nitrite [cytosol] + H+ [extracellular space] → H+ [cytosol] + Nitrite [extracellular space]
   Genes: WP_066189526.1 or WP_066192810.1

98. D-ribose transport via ABC system, EC 3.6.3.17
   ATP [cytosol] + H2O [cytosol] + D-Ribose [extracellular space] → ADP [cytosol] + H+ [cytosol] + Phosphate [cytosol] + D-Ribose [cytosol]
   Genes: WP_066199726.1 and WP_066199729.1 and WP_066199735.1 and WP_066199738.1

99. D ribose transport out via ABC system
   ATP [cytosol] + H2O [cytosol] + D-Ribose [cytosol] → ADP [cytosol] + H+ [cytosol] + Phosphate [cytosol] + D-Ribose [extracellular space]
   Genes: WP_066199726.1 and WP_066199729.1 and WP_066199735.1 and WP_066199738.1

100. Zinc transport out via antiport
   Zinc [cytosol] + H+ [extracellular space] + Potassium [extracellular space] → H+ [cytosol] + Potassium [cytosol] + Zinc [extracellular space]
   Genes: WP_066194425.1

101. Zinc transport via ABC system, EC 3.6.3.5
   ATP [cytosol] + H2O [cytosol] + Zinc [extracellular space] → ADP [cytosol] + H+ [cytosol] + Phosphate [cytosol] + Zinc [cytosol]
   Genes: WP_066190950.1 or (WP_066201259.1 and WP_066201263.1)

Subsystem: Transport